Organism: Hyphomicrobium facile. Proteins placed by automatic annotation (unreviewed entries).

Sub-pathway: L-leucine from 3-methyl-2-oxobutanoate
Step 1 of 4: 2-isopropylmalate synthase (EC 2.3.3.13). Genes: leuA (SAMN04488557_1235, A0A1I7N3Z1)
  3-methyl-2-oxobutanoate + acetyl-CoA + H2O = (2S)-2-isopropylmalate + CoA + H(+) [RHEA:21524]
Step 2 of 4: 3-isopropylmalate dehydratase (EC 4.2.1.33). Genes: leuD (SAMN04488557_3361, A0A1I7NT75), leuC (SAMN04488557_3367, A0A1I7NT87)
  (2R,3S)-3-isopropylmalate = (2S)-2-isopropylmalate [RHEA:32287]
Step 3 of 4: 3-isopropylmalate dehydrogenase (EC 1.1.1.85). Genes: leuB (SAMN04488557_3316, A0A1I7NSU4)
  (2R,3S)-3-isopropylmalate + NAD(+) = 4-methyl-2-oxopentanoate + CO2 + NADH [RHEA:32271]
Step 4 of 4: branched-chain-amino-acid transaminase (EC 2.6.1.42). Genes: ilvE (SAMN04488557_0785, A0A1I7MYP2)
  L-leucine + 2-oxoglutarate = 4-methyl-2-oxopentanoate + L-glutamate [RHEA:18321]
  L-isoleucine + 2-oxoglutarate = (S)-3-methyl-2-oxopentanoate + L-glutamate [RHEA:24801]
  L-valine + 2-oxoglutarate = 3-methyl-2-oxobutanoate + L-glutamate [RHEA:24813]

Pathway: L-leucine biosynthesis (amino-acid biosynthesis) in Hyphomicrobium facile.
